AMP biosynthesis via salvage pathway in Aeriscardovia aeriphila

Class: Purine metabolism. Proteins placed by automatic annotation (unreviewed entries).

Sub-pathway: AMP from ADP
Step 1 of 1: adenylate kinase (EC 2.7.4.3). Genes: adk (AEAE_0255, A0A261F9E0)
  AMP + ATP = 2 ADP [RHEA:12973]

Sub-pathway: AMP from adenine
Step 1 of 1: adenine phosphoribosyltransferase (EC 2.4.2.7). Genes: apt (AEAE_0505, A0A261FA40)
  AMP + diphosphate = 5-phospho-alpha-D-ribose 1-diphosphate + adenine [RHEA:16609]
